Purine nucleoside salvage in Gordonia malaquae NBRC 108250

Class: Purine metabolism. Proteins placed by automatic annotation (unreviewed entries).

Member: purine-nucleoside phosphorylase (EC 2.4.2.1). Genes: punA (GM1_020_00670, M3VBR1)
  a purine 2'-deoxy-D-ribonucleoside + phosphate = a purine nucleobase + 2-deoxy-alpha-D-ribose 1-phosphate [RHEA:36431]
